Organism: Heliorestis convoluta. Proteins placed by automatic annotation (unreviewed entries).

Sub-pathway: D-glyceraldehyde 3-phosphate and glycerone phosphate from D-glucose
Step 2 of 4: glucose-6-phosphate isomerase (EC 5.3.1.9). Genes: pgi (FTV88_0026, A0A5Q2N0Y1)
  alpha-D-glucose 6-phosphate = beta-D-fructose 6-phosphate [RHEA:11816]
Step 3 of 4: 6-phosphofructokinase (EC 2.7.1.11). Genes: pfkA (FTV88_0485, A0A5Q2MW77), pfkA (FTV88_0970, A0A5Q2N1F6)
  beta-D-fructose 6-phosphate + ATP = beta-D-fructose 1,6-bisphosphate + ADP + H(+) [RHEA:16109]

Sub-pathway: D-glyceraldehyde 3-phosphate from glycerone phosphate
Step 1 of 1: triose-phosphate isomerase (EC 5.3.1.1). Genes: tpiA (FTV88_0041, A0A5Q2N1I2)
  D-glyceraldehyde 3-phosphate = dihydroxyacetone phosphate [RHEA:18585]

Sub-pathway: pyruvate from D-glyceraldehyde 3-phosphate
Step 2 of 5: phosphoglycerate kinase (EC 2.7.2.3). Genes: pgk (FTV88_0040, A0A5Q2MY17)
  (2R)-3-phosphoglycerate + ATP = (2R)-3-phospho-glyceroyl phosphate + ADP [RHEA:14801]
Step 3 of 5: phosphoglycerate mutase (2,3-diphosphoglycerate-dependent) (EC 5.4.2.11); phosphoglycerate mutase (2,3-diphosphoglycerate-independent) (EC 5.4.2.12). Genes: gpmI (FTV88_0042, A0A5Q2MWW8)
  (2R)-2-phosphoglycerate = (2R)-3-phosphoglycerate [RHEA:15901]
Step 4 of 5: phosphopyruvate hydratase (EC 4.2.1.11). Genes: eno (FTV88_0043, A0A5Q2MZ70)
  (2R)-2-phosphoglycerate = phosphoenolpyruvate + H2O [RHEA:10164]
Step 5 of 5: pyruvate kinase (EC 2.7.1.40). Genes: FTV88_0483 (A0A5Q2N0A5), FTV88_3363 (A0A5Q2N371)
  pyruvate + ATP = phosphoenolpyruvate + ADP + H(+) [RHEA:18157]

Not placed at a step:
Other members. Genes: FTV88_2573 (A0A5Q2N4X3)

Pathway: glycolysis (carbohydrate degradation) in Heliorestis convoluta.
